Pathway: Nitrotoluene degradation - Cobetia sp. AM6
KEGG pathway cobe00633
Organism: Cobetia sp. AM6 (Prokaryotes > Bacteria > other Gammaproteobacteria > Cobetia)
Derived from the reference map by orthology, which does not show that the pathway is active here.
Class: Metabolism > Xenobiotics biodegradation and metabolism

## Reactions
Trinitrotoluene => 4-Hydroxylamino-2,6-dinitrotoluene. Trinitrotoluene + 2 NADPH + 2 H+ <=> 4-Hydroxylamino-2,6-dinitrotoluene + 2 NADP+ + H2O (R08014, EC 1.-.-.-). Catalysed by nitroreductase / dihydropteridine reductase: CLAM6_16080; N-ethylmaleimide reductase: CLAM6_02060, CLAM6_13060.
Trinitrotoluene => 4-Hydroxylamino-2,6-dinitrotoluene. Trinitrotoluene + 2 NADH + 2 H+ <=> 4-Hydroxylamino-2,6-dinitrotoluene + 2 NAD+ + H2O (R08017, EC 1.-.-.-). Catalysed by nitroreductase / dihydropteridine reductase: CLAM6_16080; N-ethylmaleimide reductase: CLAM6_02060, CLAM6_13060.
Trinitrotoluene => 2-Hydroxylamino-4,6-dinitrotoluene. Trinitrotoluene + 2 NADH + 2 H+ <=> 2-Hydroxylamino-4,6-dinitrotoluene + 2 NAD+ + H2O (R08042, EC 1.-.-.-). Catalysed by nitroreductase / dihydropteridine reductase: CLAM6_16080; N-ethylmaleimide reductase: CLAM6_02060, CLAM6_13060.
